Sulfur relay system - Ptychodera flava
KEGG pathway pfll04122
Organism: Ptychodera flava (Eukaryotes > Animals > other Deuterostomes > Hemichordates)
Genes are placed on KEGG's reference pathway by orthology. The organism may not use every step.
Class: Genetic Information Processing > Folding, sorting and degradation

## Interactions and regulation (reference wiring, genes placed by orthology)
  139148306 [iscS] activates 139145476 [TST]/139151380 [TST].
  139145476 [TST]/139151380 [TST] activates 139150468 [MOCS3].
  139142475 [CTU1] activates 139148295 [CTU2].
  139148306 [iscS] activates 139150468 [MOCS3].
  139114059 [URM1] activates 139150468 [MOCS3].
  139121358 [MOCS2B] binds 139150468 [MOCS3].

## Genes
  139148306: cysteine desulfurase-like [K04487; EC 2.8.1.7]
  139145476: thiosulfate sulfurtransferase-like isoform X1 [K01011; EC 2.8.1.1, 2.8.1.2]
  139151380: 3-mercaptopyruvate sulfurtransferase-like [K01011; EC 2.8.1.1, 2.8.1.2]
  139114059: ubiquitin-related modifier 1-like [K12161]
  139150468: adenylyltransferase and sulfurtransferase MOCS3-like [K11996; EC 2.7.7.80, 2.8.1.11]
  139142475: cytoplasmic tRNA 2-thiolation protein 1-like isoform X1 [K14168; EC 2.7.7.-]
  139148295: cytoplasmic tRNA 2-thiolation protein 2-A-like isoform X1 [K14169]
  139121358: molybdopterin synthase catalytic subunit-like [K03635; EC 2.8.1.12]
